Malonyl-CoA biosynthesis in Erythrobacter sanguineus

Class: Lipid metabolism. Proteins placed by automatic annotation (unreviewed entries).

Sub-pathway: malonyl-CoA from acetyl-CoA
Step 1 of 1: biotin carboxylase (EC 6.3.4.14). Genes: SAMN02745193_01695 (A0A1M7SHD9)
  N(6)-biotinyl-L-lysyl-[protein] + hydrogencarbonate + ATP = N(6)-carboxybiotinyl-L-lysyl-[protein] + ADP + phosphate + H(+) [RHEA:13501]
Step 1 of 1: acetyl-CoA carboxytransferase (EC 2.1.3.15). Genes: accA (SAMN02745193_00063, A0A1M7RQF6), accA (SAMN02745193_00434, A0A1M7RV80), accD (SAMN02745193_01717, A0A1M7SHS3)
  N(6)-carboxybiotinyl-L-lysyl-[protein] + acetyl-CoA = N(6)-biotinyl-L-lysyl-[protein] + malonyl-CoA [RHEA:54728]
